DUMP biosynthesis in Halorubrum salinarum

Class: Pyrimidine metabolism. Proteins placed by automatic annotation (unreviewed entries).

Sub-pathway: dUMP from dCTP (dUTP route)
Step 1 of 2: dCTP deaminase (EC 3.5.4.13). Genes: dcd (HPS36_03275, A0A7D4BZR9)
  dCTP + H2O + H(+) = dUTP + NH4(+) [RHEA:22680]
